L-tyrosine biosynthesis in Streptomyces mangrovisoli

Class: Amino-acid biosynthesis. Proteins placed by automatic annotation (unreviewed entries).

Sub-pathway: (4-hydroxyphenyl)pyruvate from prephenate (NAD(+) route)
Step 1 of 1: prephenate dehydrogenase (EC 1.3.1.12). Genes: WN71_030445 (A0A1J4NPE7)
  prephenate + NAD(+) = 3-(4-hydroxyphenyl)pyruvate + CO2 + NADH [RHEA:13869]
